TGF-beta signaling pathway - Notechis scutatus (mainland tiger snake)
KEGG pathway nss04350
Organism: Notechis scutatus (mainland tiger snake) (Eukaryotes > Animals > Reptiles > Squamata)
Genes are placed on KEGG's reference pathway by orthology. The organism may not use every step.
Class: Environmental Information Processing > Signal transduction

Interactions and regulation (reference wiring, genes placed by orthology):
BMP2 group (BMP2, BMP4, BMP6, 113426422 [BMP4]) activates BMPR1A/BMPR1B/ACVR1.
BMPR1A/BMPR1B/ACVR1 activates SMAD1 group (SMAD1, SMAD5, SMAD9, 113416006 [SMAD9]) by phosphorylation.
BMPR1A/BMPR1B/ACVR1 binds BMPR2/ACVR2A and the complex of HJV/113414146 [HJV] + NEO1.
INHBB activates BMPR1A/BMPR1B/ACVR1.
Fe3+ binds TF.
NEO1 binds HJV/113414146 [HJV].
RGMA/RGMB binds BMPR1A/BMPR1B/ACVR1.
SMAD1 group activates SMAD4.
GREM1/GREM2 inhibits BMP4 group (BMP2, BMP4, BMP5, BMP6, BMP7, GDF5, GDF6, GDF7, AMH, 113426422 [BMP4], 113416026 [BMP8]).
BMP4 group activates BMPR2/AMHR2.
NBL1 inhibits BMP4 group.
CHRD inhibits BMP4 group.
BMP2/BMP4/113426422 [BMP4] activates BMPR1A/BMPR1B/ACVR1.
NOG/113420683 [NOG] inhibits BMP4 group.
113415001 [BAMBI] inhibits BMPR1A/BMPR1B/ACVR1.
The complex of SMAD4 + SMAD1 group induces expression of ID1 group (ID1, ID2, ID3, ID4, 113428260 [ID1]).
MAPK1/113421765 [ERK] inhibits SMAD1 group and SMAD3.
SMAD3 activates SMAD4.
TMEM53 inhibits SMAD1 group.
LEMD3 inhibits SMAD1 group and SMAD3.
THBS1 inhibits LTBP1.
LTBP1 inhibits TGFB1/TGFB2/TGFB3.
TGFB1/TGFB2/TGFB3 activates TGFBR2/113410743 [TGFBR2].
TGFBR2/113410743 [TGFBR2] activates RHOA/113422967 [RHOA] and PPP2R1A/PPP2CB.
PPP2R1A/PPP2CB activates RPS6KB2/RPS6KB1 by dephosphorylation.
RHOA/113422967 [RHOA] activates ROCK1.
DCN inhibits TGFB1/TGFB2/TGFB3.
IFNG indirectly activates SMAD7/113430581 [SMAD6].
SMAD7/113430581 [SMAD6] inhibits SMAD3 and SMAD1 group.
SMAD7/113430581 [SMAD6] binds SMURF2/SMURF1.
SMURF2/SMURF1 inhibits the complex of TGFBR2/113410743 [TGFBR2] + TGFBR1.
TNF indirectly activates SMAD7/113430581 [SMAD6].
113415001 [BAMBI] inhibits TGFBR1.
TGFBR1 activates SMAD3 by phosphorylation.
ZFYVE9/ZFYVE16 dissociates from SMAD3.
The complex of SMAD4 + SMAD3 activates the complex of TFDP1 + E2F4/E2F5 + RBL1.
The complex of TFDP1 + E2F4/E2F5 + RBL1 represses expression of MYC.
MYC inhibits 113415046 [CDKN2B].
The complex of SKP1 + CUL1 + RBX1 inhibits SMAD3.
The complex of SKIL + HDAC2/HDAC1 + SIN3A inhibits SMAD4.
FMOD inhibits TGFB1/TGFB2/TGFB3.
EMP3 binds TGFBR2/113410743 [TGFBR2].
LRRC32/NRROS activates TGFB1/TGFB2/TGFB3 by binding.
TGIF1/TGIF2 inhibits SMAD3.
The complex of SP1 + CREBBP/EP300 induces expression of 113415046 [CDKN2B].
FST inhibits INHBB/INHBE/113432559 [INHBA].
INHBB/INHBE/113432559 [INHBA] activates ACVR2A/ACVR2B.
INHBB/INHBE/113432559 [INHBA] inhibits TGFB1/TGFB2/TGFB3 and NODAL.
NODAL activates ACVR2A/ACVR2B.
113420387 [LEFTY] inhibits TGFB1/TGFB2/TGFB3 and NODAL.
113415001 [BAMBI] inhibits ACVR1/ACVR1B.
ACVR1/ACVR1B activates SMAD3 by phosphorylation.
ACVR1B/ACVR1C/113416573 [ACVR1C] activates SMAD3 by phosphorylation.
The complex of SMAD4 + SMAD3 induces expression of PITX2.

Genes:
SKP1 (113425249): S-phase kinase-associated protein 1 isoform X1 [K03094]
TNF (113424585): tumor necrosis factor [K03156]
CUL1 (113421521): cullin 1 [K03347]
PPP2R1A (113423277): serine/threonine-protein phosphatase 2A 65 kDa regulatory subunit A alpha isoform [K03456]
RBX1 (113432693): E3 ubiquitin-protein ligase RBX1 [K03868; EC 2.3.2.32]
113421765: mitogen-activated protein kinase 1-like [K04371; EC 2.7.11.24]
MAPK1 (113424609): mitogen-activated protein kinase 1 [K04371; EC 2.7.11.24]
MYC (113419634): myc proto-oncogene protein [K04377]
PPP2CB (113415478): serine/threonine-protein phosphatase 2A catalytic subunit beta isoform [K04382; EC 3.1.3.16]
113410743: TGF-beta receptor type-2-like [K04388; EC 2.7.11.30]
TGFBR2 (113421110): TGF-beta receptor type-2 isoform X1 [K04388; EC 2.7.11.30]
CREBBP (113422398): CREB-binding protein isoform X1 [K04498; EC 2.3.1.48]
EP300 (113432691): histone acetyltransferase p300 isoform X1 [K04498; EC 2.3.1.48]
SMAD4 (113411346): mothers against decapentaplegic homolog 4 [K04501]
RHOA (113415769): transforming protein RhoA [K04513]
113422967: transforming protein RhoA-like [K04513]
ROCK1 (113413762): rho-associated protein kinase 1 [K04514; EC 2.7.11.39]
CHRD (113427271): chordin [K04657]
113420683: noggin [K04658]
NOG (113420745): noggin [K04658]
DCN (113431360): decorin [K04660]
FST (113425296): follistatin [K04661]
BMP4 (113413743): bone morphogenetic protein 4 [K04662]
113426422: bone morphogenetic protein 4 [K04662]
BMP5 (113410607): bone morphogenetic protein 5 [K04663]
GDF5 (113423692): growth differentiation factor 5 [K04664]
AMH (113420947): anti-mullerian hormone [K04665]
NODAL (113414400): nodal [K04666]
113432559: inhibin beta A chain [K04667]
113420387: left-right determination factor [K04668]
ACVR2A (113415905): activin receptor type-2A [K04670; EC 2.7.11.30]
BMPR2 (113421080): bone morphogenetic protein receptor type-2 [K04671; EC 2.7.11.30]
AMHR2 (113418434): anti-Muellerian hormone type-2 receptor [K04672; EC 2.7.11.30]
BMPR1A (113416383): bone morphogenetic protein receptor type-1A [K04673; EC 2.7.11.30]
TGFBR1 (113419091): TGF-beta receptor type-1 isoform X1 [K04674; EC 2.7.11.30]
ACVR1 (113416517): activin receptor type-1 [K04675; EC 2.7.11.30]
ACVR1 (113416572): activin receptor type-1-like [K04675; EC 2.7.11.30]
SMAD1 (113412880): mothers against decapentaplegic homolog 1 [K04676]
113430581: mothers against decapentaplegic homolog 6-like [K04677]
SMURF2 (113419413): E3 ubiquitin-protein ligase SMURF2 [K04678; EC 2.3.2.26]
SMURF1 (113423627): E3 ubiquitin-protein ligase SMURF1 isoform X1 [K04678; EC 2.3.2.26]
ZFYVE9 (113411018): MAD, mothers against decapentaplegic interacting protein [K04679]
ZFYVE16 (113414766): MAD, mothers against decapentaplegic interacting protein [K04679]
ID1 (113428239): DNA-binding protein inhibitor ID-1-like [K04680]
113428260: DNA-binding protein inhibitor ID-1-like [K04680]
RBL1 (113423693): retinoblastoma-like protein 1 [K04681]
E2F4 (113414909): transcription factor E2F4 isoform X1 [K04682]
E2F5 (113428663): transcription factor E2F5 [K04682]
TFDP1 (113411600): transcription factor Dp-1 [K04683]
SP1 (113418432): transcription factor Sp1 isoform X1 [K04684]
113415046: cyclin-dependent kinase inhibitor 2B [K04685]
PITX2 (113412843): pituitary homeobox 2 isoform X1 [K04686]
IFNG (113412210): interferon gamma [K04687]
RPS6KB2 (113410866): ribosomal protein S6 kinase beta-2 [K04688; EC 2.7.11.1]
RPS6KB1 (113422060): ribosomal protein S6 kinase beta-1 isoform X1 [K04688; EC 2.7.11.1]
HDAC2 (113411561): histone deacetylase 2 [K06067; EC 3.5.1.98]
HDAC1 (113416044): histone deacetylase 1 [K06067; EC 3.5.1.98]
NEO1 (113426996): neogenin [K06766]
FBN1 (113418295): fibrillin-1 [K06825]
RGMB (113415339): RGM domain family member B [K06847]
FMOD (113418138): fibromodulin [K08121]
113415001: BMP and activin membrane-bound inhibitor [K10162]
SIN3A (113423632): paired amphipathic helix protein Sin3a [K11644]
TGFB1 (113426022): transforming growth factor beta-1 [K13375]
TGFB2 (113421978): transforming growth factor beta-2 [K13376]
TGFB3 (113410027): transforming growth factor beta-3 isoform X1 [K13377]
ACVR1B (113420177): activin receptor type-1B [K13567; EC 2.7.11.30]
ACVR1C (113416518): activin receptor type-1C-like [K13568; EC 2.7.11.30]
113416573: activin receptor type-1C-like [K13568; EC 2.7.11.30]
BMPR1B (113415318): bone morphogenetic protein receptor type-1B [K13578; EC 2.7.11.30]
ACVR2B (113419516): activin receptor type-2B isoform X1 [K13596; EC 2.7.11.30]
TF (113429445): transferrin [K14736]
BMP6 (113418023): bone morphogenetic protein 6 [K16620]
BMP7 (113410394): bone morphogenetic protein 7 [K16621]
113416026: bone morphogenetic protein 8 [K16622]
SMAD5 (113424983): mothers against decapentaplegic homolog 5 [K16790]
113416006: mothers against decapentaplegic homolog 9 [K16791]
SMAD9 (113421488): mothers against decapentaplegic homolog 9 [K16791]
THBS1 (113410120): thrombospondin-1 [K16857]
ID2 (113416463): DNA-binding protein inhibitor ID-2 [K17693]
ID3 (113417623): DNA-binding protein inhibitor ID-3 [K17694]
ID4 (113413599): DNA-binding protein inhibitor ID-4 [K17695]
SKIL (113411352): Ski-like protein [K18499]
TGIF1 (113414820): homeobox protein TGIF1 [K19383]
LEMD3 (113412276): inner nuclear membrane protein Man1 [K19410]
TGIF2 (113421346): homeobox protein TGIF2 [K19553]
NBL1 (113428507): neuroblastoma suppressor of tumorigenicity 1 [K19558]
LTBP1 (113420732): latent transforming growth factor beta binding protein 1 [K19559]
SMAD7 (113411337): mothers against decapentaplegic homolog 7 [K19631]
GDF6 (113428100): growth differentiation factor 6 [K20012]
GDF7 (113417280): growth differentiation factor 7 [K20013]
BMP2 (113412734): bone morphogenetic protein 2 [K21283]
INHBB (113410768): inhibin beta B chain [K22687]
INHBE (113416102): inhibin beta E chain [K22689]
RGMA (113415584): repulsive guidance molecule A [K23096]
113414146: hemojuvelin [K23100]
HJV (113424315): hemojuvelin [K23100]
GREM1 (113409950): gremlin [K23318]
GREM2 (113413235): gremlin [K23318]
THSD4 (113427495): thrombospondin type-1 domain-containing protein 4 [K23377]
SMAD3 (113415620): mothers against decapentaplegic homolog 3 [K23605]
EMP3 (113421780): epithelial membrane protein 3 [K26257]
LRRC32 (113427375): transforming growth factor beta activator LRRC32 [K26316]
NRROS (113412299): transforming growth factor beta activator LRRC33 [K26317]
TMEM53 (113410950): transmembrane protein 53 [K28359]
